Protein biosynthesis > organelle machinery > plastidial ribosome > large ribosomal subunit proteome > component psRPL34
Prasinoderma coloniale, MapMan bin assignment (PLAZA 5.0)

Identifier: 17.7.2.1.29
Parent bin: Protein biosynthesis > organelle machinery > plastidial ribosome > large ribosomal subunit proteome

Genes assigned to this bin (1):
- PRCOL_00001665
